# Cell cycle > mitosis and meiosis > metaphase to anaphase transition > Anaphase-Promoting Complex/Cyclosome (APC/C)-dependent ubiquitination > APC/C E3 ubiquitin ligase complex > catalytic core subcomplex > APC11 component

Organism: Cyanidioschyzon merolae
Source: MapMan bin assignment (Mercator4 X4, Ensembl Plants 39)

Genes assigned to this bin (1):
- CYME_CMS386C (anaphase promoting complex subunit 11)

Identifier: 13.3.4.1.1.3.3
Parent bin: Cell cycle > mitosis and meiosis > metaphase to anaphase transition > Anaphase-Promoting Complex/Cyclosome (APC/C)-dependent ubiquitination > APC/C E3 ubiquitin ligase complex > catalytic core subcomplex
